Molybdopterin biosynthesis in Glaciimonas PAMC28666

Genome GCF_016917355.1 (Betaproteobacteria); 10 of 12 orthologous groups present.

- ModA, ABC-type molybdate transport system, periplasmic component (COG0725): JQN73_RS02060 (WP_240162513.1, 237 aa), JQN73_RS04760 (WP_205323187.1, 257 aa), JQN73_RS08295 (WP_205322601.1, 268 aa), JQN73_RS16410 (WP_205319903.1, 326 aa)
- ModB, ABC-type molybdate transport system, permease component (COG4149): JQN73_RS02065 (WP_205321451.1, 223 aa)
- MoaA, GTP 3',8-cyclase MoaA (COG2896; EC 4.1.99.22): JQN73_RS03545 (WP_205321788.1, 368 aa)
  GTP + AH2 + S-adenosyl-L-methionine = (8S)-3',8-cyclo-7,8-dihydroguanosine 5'-triphosphate + 5'-deoxyadenosine + L-methionine + A + H(+)
- MoaC, Molybdenum cofactor biosynthesis enzyme MoaC (COG0315; EC 4.6.1.17): JQN73_RS05820 (WP_304607808.1, 179 aa)
  (8S)-3',8-cyclo-7,8-dihydroguanosine 5'-triphosphate = cyclic pyranopterin phosphate + diphosphate
- MoaE, Molybdopterin synthase catalytic subunit MoaE (COG0314; EC 2.8.1.12): JQN73_RS00955 (WP_205321246.1, 149 aa)
  2 [molybdopterin-synthase sulfur-carrier protein]-C-terminal-Gly-aminoethanethioate + cyclic pyranopterin phosphate + H2O = molybdopterin + 2 [molybdopterin-synthase sulfur-carrier protein]-C-terminal Gly-Gly + 2 H(+)
- MoaD, Molybdopterin synthase sulfur carrier subunit MoaD (COG1977; EC 2.8.1.12): JQN73_RS00965 (WP_205321248.1, 85 aa)
  2 [molybdopterin-synthase sulfur-carrier protein]-C-terminal-Gly-aminoethanethioate + cyclic pyranopterin phosphate + H2O = molybdopterin + 2 [molybdopterin-synthase sulfur-carrier protein]-C-terminal Gly-Gly + 2 H(+)
- MobA, Molybdopterin-guanine dinucleotide biosynthesis protein A (COG0746; EC 2.7.7.77): JQN73_RS03550 (WP_205321789.1, 231 aa)
  Mo-molybdopterin + GTP + H(+) = Mo-molybdopterin guanine dinucleotide + diphosphate
- ThiF, Molybdopterin biosynthesis adenylyltransferase (COG0476; EC 2.7.7.80): JQN73_RS07155 (WP_205322408.1, 249 aa)
  [molybdopterin-synthase sulfur-carrier protein]-C-terminal Gly-Gly + ATP + H(+) = [molybdopterin-synthase sulfur-carrier protein]-C-terminal Gly-Gly-AMP + diphosphate
- MoeA, Molybdopterin Mo-transferase (COG0303; EC 2.10.1.1): JQN73_RS00970 (WP_205321249.1, 416 aa), JQN73_RS03555 (WP_205321790.1, 460 aa)
  adenylyl-molybdopterin + molybdate = Mo-molybdopterin + AMP + H(+)
- MoaB, Molybdopterin adenylyltransferase MoaB/MogA (COG0521; EC 2.7.7.75): JQN73_RS03720 (WP_240162414.1, 229 aa)
  molybdopterin + ATP + H(+) = adenylyl-molybdopterin + diphosphate
Not found in this genome: ModC (COG4148), MobB (COG1763)
